Cell wall organisation > hemicellulose > arabinogalactan > biosynthesis > beta-1,3-galactosyltransferase
Malus domestica, MapMan bin assignment (PLAZA 5.0)

Identifier: 21.2.5.1.1
Parent bin: Cell wall organisation > hemicellulose > arabinogalactan > biosynthesis

Genes assigned to this bin (15):
MD00G1034600, MD00G1104200, MD03G1199500, MD03G1241400, MD05G1347600, MD06G1122400, MD08G1061800, MD09G1109300, MD10G1001400, MD10G1322000, MD11G1216400, MD11G1260700, MD15G1059900, MD15G1358800, MD17G1097500
